# Vitamin B6 metabolism - Dickeya solani IPO 2222
KEGG pathway dso00750
Organism: Dickeya solani IPO 2222 (Prokaryotes > Bacteria > Enterobacteria > Dickeya)
Derived from the reference map by orthology, which does not show that the pathway is active here.
Class: Metabolism > Metabolism of cofactors and vitamins

Pyridoxal phosphate biosynthesis, erythrose-4P => pyridoxal-P (module M00124, complete in this genome)
1) D-Erythrose 4-phosphate <=> 4-Phospho-D-erythronate. D-Erythrose 4-phosphate + NAD+ + H2O <=> 4-Phospho-D-erythronate + NADH + H+ (R01825, EC 1.2.1.72). Catalysed by D-erythrose 4-phosphate dehydrogenase: gapA (A4U42_05975).
2) 4-Phospho-D-erythronate <=> 2-Oxo-3-hydroxy-4-phosphobutanoate. 4-Phospho-D-erythronate + NAD+ <=> 2-Oxo-3-hydroxy-4-phosphobutanoate + NADH + H+ (R04210, EC 1.1.1.290). Catalysed by erythronate-4-phosphate dehydrogenase: A4U42_02045.
3) 2-Oxo-3-hydroxy-4-phosphobutanoate <=> O-Phospho-4-hydroxy-L-threonine. O-Phospho-4-hydroxy-L-threonine + 2-Oxoglutarate <=> 2-Oxo-3-hydroxy-4-phosphobutanoate + L-Glutamate (R05085, EC 2.6.1.52). Catalysed by phosphoserine aminotransferase: A4U42_09210, A4U42_18610.
4) O-Phospho-4-hydroxy-L-threonine => 2-Amino-3-oxo-4-phosphonooxybutyrate. O-Phospho-4-hydroxy-L-threonine + NAD+ <=> 2-Amino-3-oxo-4-phosphonooxybutyrate + NADH + H+ (R05681, EC 1.1.1.262). Catalysed by 4-hydroxythreonine-4-phosphate dehydrogenase: pdxA (A4U42_05720).
5) 2-Amino-3-oxo-4-phosphonooxybutyrate => 3-Amino-2-oxopropyl phosphate. 2-Amino-3-oxo-4-phosphonooxybutyrate <=> 3-Amino-2-oxopropyl phosphate + CO2 (R07406, EC 1.1.1.262). Catalysed by 4-hydroxythreonine-4-phosphate dehydrogenase: pdxA.
6) 3-Amino-2-oxopropyl phosphate => Pyridoxine phosphate. 3-Amino-2-oxopropyl phosphate + 1-Deoxy-D-xylulose 5-phosphate <=> Pyridoxine phosphate + Orthophosphate + 2 H2O (R05838, EC 2.6.99.2). Catalysed by pyridoxine 5-phosphate synthase: A4U42_03355.
7) Pyridoxine phosphate => Pyridoxal phosphate. Pyridoxine phosphate + Oxygen <=> Hydrogen peroxide + Pyridoxal phosphate (R00278, EC 1.4.3.5). Catalysed by pyridoxamine 5'-phosphate oxidase: A4U42_00490.

Further reactions
- O-Phospho-4-hydroxy-L-threonine => 4-Hydroxy-L-threonine. O-Phospho-4-hydroxy-L-threonine + H2O <=> 4-Hydroxy-L-threonine + Orthophosphate (R05086, EC 4.2.3.1). Catalysed by threonine synthase: A4U42_05860.
- Pyridoxine <=> Pyridoxal. Pyridoxine + NADP+ <=> Pyridoxal + NADPH + H+ (R01708, EC 1.1.1.65). Catalysed by pyridoxine 4-dehydrogenase: A4U42_13705.
- Pyridoxal => Pyridoxal phosphate. ATP + Pyridoxal <=> ADP + Pyridoxal phosphate (R00174, EC 2.7.1.35). Catalysed by pyridoxine kinase: A4U42_00480.
- Pyridoxine <=> Pyridoxal. Pyridoxine + Oxygen <=> Pyridoxal + Hydrogen peroxide (R01711, EC 1.4.3.5). Catalysed by pyridoxamine 5'-phosphate oxidase: A4U42_00490.
- Pyridoxine => Pyridoxine phosphate. ATP + Pyridoxine <=> ADP + Pyridoxine phosphate (R01909, EC 2.7.1.35). Catalysed by pyridoxine kinase: A4U42_00480.
- Pyridoxamine phosphate => Pyridoxal phosphate. Pyridoxamine phosphate + H2O + Oxygen <=> Pyridoxal phosphate + Ammonia + Hydrogen peroxide (R00277, EC 1.4.3.5). Catalysed by pyridoxamine 5'-phosphate oxidase: A4U42_00490.
- Pyridoxamine <=> Pyridoxal. Pyridoxamine + H2O + Oxygen <=> Pyridoxal + Ammonia + Hydrogen peroxide (R01710, EC 1.4.3.5). Catalysed by pyridoxamine 5'-phosphate oxidase: A4U42_00490.
- Pyridoxamine => Pyridoxamine phosphate. ATP + Pyridoxamine <=> ADP + Pyridoxamine phosphate (R02493, EC 2.7.1.35). Catalysed by pyridoxine kinase: A4U42_00480.

Modules complete in this genome
- Pyridoxal phosphate biosynthesis, erythrose-4P => pyridoxal-P (M00124)
